One subsystem of Path2Models BMID000000141000, a genome-scale metabolic model of Ostreococcus lucimarinus (strain CCE9901): 7 reactions and 5 genes.
The model assigns no subsystems; reactions are grouped by the KEGG pathway of their KEGG reaction, so a group may be only a fragment of its pathway. Arrows are two-way because the pipeline did not curate directions.

1. 1-Alkyl-2-acetyl-sn-glycero-3-phosphocholine acetohydrolase, EC 3.1.1.47
   H(+) + 1-alkyl-sn-glycero-3-phosphocholine + acetate ⇌ 1-alkyl-2-acetyl-sn-glycero-3-phosphocholine + H2O  (intracellular)
   Genes: OSTLU_18539 or OSTLU_28292

2. Acetyl-CoA:1-alkyl-sn-glycero-3-phosphocholine 2-O-acetyltransferase, EC 2.3.1.67
   1-alkyl-sn-glycero-3-phosphocholine + acetyl-CoA(4-) ⇌ CoA + 1-alkyl-2-acetyl-sn-glycero-3-phosphocholine  (intracellular)
   Genes: OSTLU_28292 or OSTLU_18539

3. Plasmanylcholine 2-acylhydrolase, EC 3.1.1.4
   1-alkyl-sn-glycero-3-phosphocholine + fatty acid anion ⇌ 2-acyl-1-alkyl-sn-glycero-3-phosphocholine + H2O  (intracellular)
   Genes: OSTLU_4077 or OSTLU_41292

4. Acyl-CoA:1-alkyl-sn-glycero-3-phosphocholine O-acyltransferase, EC 2.3.1.23, 2.3.1.63
   1-alkyl-sn-glycero-3-phosphocholine + acyl-CoA ⇌ CoA + 2-acyl-1-alkyl-sn-glycero-3-phosphocholine  (intracellular)
   Genes: OSTLU_4077 or OSTLU_41292

5. 1-Alkyl-2-acyl-sn-glycero-3-phosphate phosphohydrolase, EC 3.1.3.4
   H2O + 2-Acyl-1-alkyl-sn-glycero-3-phosphate ⇌ 2 H(+) + phosphate + 1-alkyl-2-acyl-sn-glycerol  (intracellular)
   Genes: OSTLU_19583

6. Plasmenylethanolamine 2-acylhydrolase, EC 3.1.1.4
   1-(alk-1-enyl)-sn-glycero-3-phosphoethanolamine + fatty acid anion ⇌ 1-(alk-1-enyl)-2-acyl-sn-glycero-3-phosphoethanolamine + H2O  (intracellular)
   Genes: OSTLU_4077 or OSTLU_41292

7. Acyl-CoA:1-alkenylglycerophosphoethanolamine O-acyltransferase, EC 2.3.1.121
   CoA + 1-(alk-1-enyl)-2-acyl-sn-glycero-3-phosphoethanolamine ⇌ acyl-CoA + 1-(alk-1-enyl)-sn-glycero-3-phosphoethanolamine  (intracellular)
   Genes: OSTLU_4077 or OSTLU_41292

Subsystem: Ether lipid metabolism